Pathway: Other glycan degradation - Arthrobacter jiangjiafuii
KEGG pathway ajg00511
Organism: Arthrobacter jiangjiafuii (Prokaryotes > Bacteria > Actinomycetota > Arthrobacter)
Derived from the reference map by orthology, which does not show that the pathway is active here.
Class: Metabolism > Glycan biosynthesis and metabolism

[Genes]
KKR91_02650: alpha-mannosidase [K01191; EC 3.2.1.24]
